# RNA biosynthesis > RNA polymerase II-dependent transcription > transcription elongation > ELONGATOR transcription elongation complex > associated regulatory component DRL1

Organism: Solanum lycopersicum
Source: MapMan bin assignment (PLAZA 5.0)

Genes assigned to this bin (1):
- Solyc08g008250.3

Identifier: 15.3.5.2.7
Parent bin: RNA biosynthesis > RNA polymerase II-dependent transcription > transcription elongation > ELONGATOR transcription elongation complex
